L-serine biosynthesis in Amycolatopsis pretoriensis

Class: Amino-acid biosynthesis. Proteins placed by automatic annotation (unreviewed entries).

Sub-pathway: L-serine from 3-phospho-D-glycerate
Step 1 of 3: phosphoglycerate dehydrogenase (EC 1.1.1.95); 2-oxoglutarate reductase (EC 1.1.1.399). Genes: SAMN05421837_112211 (A0A1H5RFG5)
  (2R)-3-phosphoglycerate + NAD(+) = 3-phosphooxypyruvate + NADH + H(+) [RHEA:12641]
  (R)-2-hydroxyglutarate + NAD(+) = 2-oxoglutarate + NADH + H(+) [RHEA:49612]
Step 2 of 3: phosphoserine transaminase (EC 2.6.1.52). Genes: serC (SAMN05421837_111143, A0A1H5REA5)
  O-phospho-L-serine + 2-oxoglutarate = 3-phosphooxypyruvate + L-glutamate [RHEA:14329]
  4-(phosphooxy)-L-threonine + 2-oxoglutarate = (R)-3-hydroxy-2-oxo-4-phosphooxybutanoate + L-glutamate [RHEA:16573]
Step 3 of 3: phosphoserine phosphatase (EC 3.1.3.3). Genes: SAMN05421837_103289 (A0A1H5QMJ5)
  O-phospho-D-serine + H2O = D-serine + phosphate [RHEA:24873]
  O-phospho-L-serine + H2O = L-serine + phosphate [RHEA:21208]
